Organism: Paenibacillus apii. Proteins placed by automatic annotation (unreviewed entries).

Sub-pathway: D-fructose 6-phosphate from D-ribulose 5-phosphate and formaldehyde
Step 1 of 2: 3-hexulose-6-phosphate synthase (EC 4.1.2.43). Genes: hxlA (G5B47_06775, A0A6M1PI90)
  D-ribulose 5-phosphate + formaldehyde = D-arabino-hex-3-ulose 6-phosphate [RHEA:25201]

Pathway: formaldehyde assimilation via RuMP pathway (one-carbon metabolism) in Paenibacillus apii.
